Aminoacyl-tRNA biosynthesis - Yersinia mollaretii
KEGG pathway ymo00970
Organism: Yersinia mollaretii (Prokaryotes > Bacteria > Enterobacteria > Yersinia)
The steps and any description are KEGG's general ones. This genome's genes are matched to them by orthology.
Class: Genetic Information Processing > Translation

Reactions:
L-Tyrosine => L-Tyrosyl-tRNA(Tyr). ATP + L-Tyrosine + tRNA(Tyr) <=> AMP + Diphosphate + L-Tyrosyl-tRNA(Tyr) (R02918, EC 6.1.1.1). Catalysed by tyrosyl-tRNA synthetase: tyrS (HRD69_16145).
L-Alanine => L-Alanyl-tRNA. ATP + L-Alanine + tRNA(Ala) <=> AMP + Diphosphate + L-Alanyl-tRNA (R03038, EC 6.1.1.7). Catalysed by alanyl-tRNA synthetase: alaS (HRD69_09975).
L-Arginine => L-Arginyl-tRNA(Arg). ATP + L-Arginine + tRNA(Arg) <=> AMP + Diphosphate + L-Arginyl-tRNA(Arg) (R03646, EC 6.1.1.19). Catalysed by arginyl-tRNA synthetase: argS (HRD69_16660).
L-Asparagine => L-Asparaginyl-tRNA(Asn). ATP + L-Asparagine + tRNA(Asn) <=> AMP + Diphosphate + L-Asparaginyl-tRNA(Asn) (R03648, EC 6.1.1.22). Catalysed by asparaginyl-tRNA synthetase: asnS (HRD69_17880).
L-Cysteine => L-Cysteinyl-tRNA(Cys). ATP + L-Cysteine + tRNA(Cys) <=> AMP + Diphosphate + L-Cysteinyl-tRNA(Cys) (R03650, EC 6.1.1.16). Catalysed by cysteinyl-tRNA synthetase: cysS (HRD69_11130).
L-Glutamine => Glutaminyl-tRNA. ATP + L-Glutamine + tRNA(Gln) <=> AMP + Diphosphate + Glutaminyl-tRNA (R03652, EC 6.1.1.18). Catalysed by glutaminyl-tRNA synthetase: glnS (HRD69_11420).
Glycine => Glycyl-tRNA(Gly). ATP + Glycine + tRNA(Gly) <=> AMP + Diphosphate + Glycyl-tRNA(Gly) (R03654, EC 6.1.1.14). Catalysed by glycyl-tRNA synthetase alpha chain: glyQ (HRD69_05765); glycyl-tRNA synthetase beta chain: glyS (HRD69_05770).
L-Histidine => L-Histidyl-tRNA(His). ATP + L-Histidine + tRNA(His) <=> AMP + Diphosphate + L-Histidyl-tRNA(His) (R03655, EC 6.1.1.21). Catalysed by histidyl-tRNA synthetase: hisS (HRD69_19885).
L-Isoleucine => L-Isoleucyl-tRNA(Ile). ATP + L-Isoleucine + tRNA(Ile) <=> AMP + Diphosphate + L-Isoleucyl-tRNA(Ile) (R03656, EC 6.1.1.5). Catalysed by isoleucyl-tRNA synthetase: ileS (HRD69_08835).
L-Leucine => L-Leucyl-tRNA. ATP + L-Leucine + tRNA(Leu) <=> AMP + Diphosphate + L-Leucyl-tRNA (R03657, EC 6.1.1.4). Catalysed by leucyl-tRNA synthetase: leuS (HRD69_11295).
L-Lysine => L-Lysyl-tRNA. ATP + L-Lysine + tRNA(Lys) <=> AMP + Diphosphate + L-Lysyl-tRNA (R03658, EC 6.1.1.6). Catalysed by lysyl-tRNA synthetase, class II: lysS (HRD69_00740).
L-Methionine => L-Methionyl-tRNA. ATP + L-Methionine + tRNA(Met) <=> AMP + Diphosphate + L-Methionyl-tRNA (R03659, EC 6.1.1.10). Catalysed by methionyl-tRNA synthetase: metG (HRD69_12895).
L-Methionyl-tRNA + 10-Formyltetrahydrofolate <=> Tetrahydrofolate + N-Formylmethionyl-tRNA (R03940, EC 2.1.2.9). Catalysed by methionyl-tRNA formyltransferase: fmt (HRD69_07015).
L-Phenylalanine => L-Phenylalanyl-tRNA(Phe). ATP + L-Phenylalanine + tRNA(Phe) <=> AMP + Diphosphate + L-Phenylalanyl-tRNA(Phe) (R03660, EC 6.1.1.20). Catalysed by phenylalanyl-tRNA synthetase alpha chain: pheS (HRD69_14830); phenylalanyl-tRNA synthetase beta chain: pheT (HRD69_14835).
L-Proline => L-Prolyl-tRNA(Pro). ATP + L-Proline + tRNA(Pro) <=> AMP + Diphosphate + L-Prolyl-tRNA(Pro) (R03661, EC 6.1.1.15). Catalysed by prolyl-tRNA synthetase: proS (HRD69_00270).
L-Serine => L-Seryl-tRNA(Ser). ATP + L-Serine + tRNA(Ser) <=> AMP + Diphosphate + L-Seryl-tRNA(Ser) (R03662, EC 6.1.1.11). Catalysed by seryl-tRNA synthetase: serS (HRD69_18035).
L-Threonine => L-Threonyl-tRNA(Thr). ATP + L-Threonine + tRNA(Thr) <=> AMP + Diphosphate + L-Threonyl-tRNA(Thr) (R03663, EC 6.1.1.3). Catalysed by threonyl-tRNA synthetase: thrS (HRD69_14805).
L-Tryptophan => L-Tryptophanyl-tRNA(Trp). ATP + L-Tryptophan + tRNA(Trp) <=> AMP + Diphosphate + L-Tryptophanyl-tRNA(Trp) (R03664, EC 6.1.1.2). Catalysed by tryptophanyl-tRNA synthetase: trpS (HRD69_06625).
L-Valine => L-Valyl-tRNA(Val). ATP + L-Valine + tRNA(Val) <=> AMP + Diphosphate + L-Valyl-tRNA(Val) (R03665, EC 6.1.1.9). Catalysed by valyl-tRNA synthetase: HRD69_08270.
L-Aspartate => L-Aspartyl-tRNA(Asp). tRNA(Asp) + L-Aspartate + ATP <=> L-Aspartyl-tRNA(Asp) + Diphosphate + AMP (R05577, EC 6.1.1.12). Catalysed by aspartyl-tRNA synthetase: aspS (HRD69_16610).
L-Glutamate => L-Glutamyl-tRNA(Glu). tRNA(Glu) + L-Glutamate + ATP <=> L-Glutamyl-tRNA(Glu) + Diphosphate + AMP (R05578, EC 6.1.1.17). Catalysed by glutamyl-tRNA synthetase: gltX (HRD69_19100).
L-Serine => L-Seryl-tRNA(Sec). ATP + L-Serine + tRNA(Sec) <=> AMP + Diphosphate + L-Seryl-tRNA(Sec) (R08218, EC 6.1.1.11). Catalysed by seryl-tRNA synthetase: serS.
L-Seryl-tRNA(Sec) => L-Selenocysteinyl-tRNA(Sec). L-Seryl-tRNA(Sec) + Selenophosphoric acid <=> L-Selenocysteinyl-tRNA(Sec) + Orthophosphate (R08219, EC 2.9.1.1). Catalysed by L-seryl-tRNA(Ser) seleniumtransferase: HRD69_03065, HRD69_05865.

Other genes on the map:
HRD69_03600: tRNA-Ala [K14218]
HRD69_04615: tRNA-Ala [K14218]
HRD69_10125: tRNA-Ala [K14218]
HRD69_19105: tRNA-Ala [K14218]
HRD69_19110: tRNA-Ala [K14218]
HRD69_04275: tRNA-Arg [K14219]
HRD69_09990: tRNA-Arg [K14219]
HRD69_09995: tRNA-Arg [K14219]
HRD69_10000: tRNA-Arg [K14219]
HRD69_11145: tRNA-Arg [K14219]
HRD69_18790: tRNA-Arg [K14219]
HRD69_13335: tRNA-Asn [K14220]
HRD69_13380: tRNA-Asn [K14220]
HRD69_13470: tRNA-Asn [K14220]
HRD69_00170: tRNA-Asp [K14221]
HRD69_04600: tRNA-Asp [K14221]
HRD69_10140: tRNA-Asp [K14221]
HRD69_13975: tRNA-Cys [K14222]
HRD69_11360: tRNA-Gln [K14223]
HRD69_11370: tRNA-Gln [K14223]
HRD69_11375: tRNA-Gln [K14223]
HRD69_00230: tRNA-Glu [K14224]
HRD69_03800: tRNA-Glu [K14224]
HRD69_05325: tRNA-Glu [K14224]
HRD69_07060: tRNA-Glu [K14224]
HRD69_00735: tRNA-Gly [K14225]
HRD69_03750: tRNA-Gly [K14225]
HRD69_07710: tRNA-Gly [K14225]
HRD69_07715: tRNA-Gly [K14225]
HRD69_07720: tRNA-Gly [K14225]
HRD69_13970: tRNA-Gly [K14225]
HRD69_04270: tRNA-His [K14226]
HRD69_03605: tRNA-Ile [K14227]
HRD69_04620: tRNA-Ile [K14227]
HRD69_10120: tRNA-Ile [K14227]
HRD69_04265: tRNA-Leu [K14228]
HRD69_08025: tRNA-Leu [K14228]
HRD69_08295: tRNA-Leu [K14228]
HRD69_08545: tRNA-Leu [K14228]
HRD69_08550: tRNA-Leu [K14228]
HRD69_08555: tRNA-Leu [K14228]
HRD69_11380: tRNA-Leu [K14228]
HRD69_13980: tRNA-Leu [K14228]
HRD69_11670: tRNA-Lys [K14229]
HRD69_11675: tRNA-Lys [K14229]
HRD69_11680: tRNA-Lys [K14229]
HRD69_11685: tRNA-Lys [K14229]
HRD69_13910: tRNA-Lys [K14229]
HRD69_19075: tRNA-Lys [K14229]
HRD69_00510: tRNA-Met [K14230]
HRD69_00515: tRNA-Met [K14230]
HRD69_00520: tRNA-Met [K14230]
HRD69_01990: tRNA-Ile [K14230]
HRD69_08030: tRNA-Met [K14230]
HRD69_11365: tRNA-Met [K14230]
HRD69_11385: tRNA-Met [K14230]
HRD69_01070: tRNA-Phe [K14231]
HRD69_07545: tRNA-Phe [K14231]
HRD69_04260: tRNA-Pro [K14232]
HRD69_05070: tRNA-Pro [K14232]
HRD69_18495: tRNA-Pro [K14232]
HRD69_09985: tRNA-Ser [K14233]
HRD69_16710: tRNA-Ser [K14233]
HRD69_16715: tRNA-Ser [K14233]
HRD69_17730: tRNA-Ser [K14233]
HRD69_18685: tRNA-Ser [K14233]
HRD69_03585: tRNA-Thr [K14234]
HRD69_03745: tRNA-Thr [K14234]
HRD69_03765: tRNA-Thr [K14234]
HRD69_18690: tRNA-Thr [K14234]
HRD69_04595: tRNA-Trp [K14235]
HRD69_03760: tRNA-Tyr [K14236]
HRD69_15000: tRNA-Tyr [K14236]
HRD69_15010: tRNA-Tyr [K14236]
HRD69_16275: tRNA-Val [K14237]
HRD69_16280: tRNA-Val [K14237]
HRD69_19085: tRNA-Val [K14237]
HRD69_19090: tRNA-Val [K14237]
HRD69_19095: tRNA-Val [K14237]
HRD69_05960: tRNA-Sec [K14238]
